# Fatty acid biosynthesis - Diuraphis noxia (Russian wheat aphid)
KEGG pathway dnx00061
Organism: Diuraphis noxia (Russian wheat aphid) (Eukaryotes > Animals > Insects > other Insecta)
The steps and any description are KEGG's general ones. This genome's genes are matched to them by orthology.
Class: Metabolism > Lipid metabolism

## Fatty acid biosynthesis, elongation (module M00083, complete in this genome)
Step 1: Acetyl-[acyl-carrier protein] + Malonyl-[acyl-carrier protein] => Acetoacetyl-[acp]. Acetyl-[acyl-carrier protein] + Malonyl-[acyl-carrier protein] <=> Acetoacetyl-[acp] + CO2 + Acyl-carrier protein (R04355, EC 2.3.1.179, 2.3.1.85). Catalysed by fatty acid synthase, animal type: 107162347, 107162355, 107162370, 107162813, FASN3 (107164658), 107167281, 107172899, 107172901; 3-oxoacyl-[acyl-carrier-protein] synthase II: 107162403.
Step 2: Acetoacetyl-[acp] <=> (3R)-3-Hydroxybutanoyl-[acyl-carrier protein]. (3R)-3-Hydroxybutanoyl-[acyl-carrier protein] + NADP+ <=> Acetoacetyl-[acp] + NADPH + H+ (R04533, EC 2.3.1.85). Catalysed by fatty acid synthase, animal type: 107162347, 107162355, 107162370, 107162813, FASN3, 107167281, 107172899, 107172901.
Step 3: (3R)-3-Hydroxybutanoyl-[acyl-carrier protein] <=> But-2-enoyl-[acyl-carrier protein]. (3R)-3-Hydroxybutanoyl-[acyl-carrier protein] <=> But-2-enoyl-[acyl-carrier protein] + H2O (R04428, EC 2.3.1.85). Catalysed by fatty acid synthase, animal type: 107162347, 107162355, 107162370, 107162813, FASN3, 107167281, 107172899, 107172901.
Step 4: But-2-enoyl-[acyl-carrier protein] <=> Butyryl-[acp]. Butyryl-[acp] + NADP+ <=> But-2-enoyl-[acyl-carrier protein] + NADPH + H+ (R04430, EC 2.3.1.85, 1.3.1.-). Catalysed by fatty acid synthase, animal type: 107162347, 107162355, 107162370, 107162813, FASN3, 107167281, 107172899, 107172901; mitochondrial enoyl-[acyl-carrier protein] reductase / trans-2-enoyl-CoA reductase: 107165822.
Step 5: Butyryl-[acp] + Malonyl-[acyl-carrier protein] => 3-Oxohexanoyl-[acp]. Butyryl-[acp] + Malonyl-[acyl-carrier protein] <=> 3-Oxohexanoyl-[acp] + CO2 + Acyl-carrier protein (R04952, EC 2.3.1.179, 2.3.1.85). Catalysed by fatty acid synthase, animal type: 107162347, 107162355, 107162370, 107162813, FASN3, 107167281, 107172899, 107172901; 3-oxoacyl-[acyl-carrier-protein] synthase II: 107162403.
Step 6: 3-Oxohexanoyl-[acp] <=> (3R)-3-Hydroxyhexanoyl-[acyl-carrier protein]. (3R)-3-Hydroxyhexanoyl-[acyl-carrier protein] + NADP+ <=> 3-Oxohexanoyl-[acp] + NADPH + H+ (R04953, EC 2.3.1.85). Catalysed by fatty acid synthase, animal type: 107162347, 107162355, 107162370, 107162813, FASN3, 107167281, 107172899, 107172901.
Step 7: (3R)-3-Hydroxyhexanoyl-[acyl-carrier protein] <=> trans-Hex-2-enoyl-[acp]. (3R)-3-Hydroxyhexanoyl-[acyl-carrier protein] <=> trans-Hex-2-enoyl-[acp] + H2O (R04954, EC 2.3.1.85). Catalysed by fatty acid synthase, animal type: 107162347, 107162355, 107162370, 107162813, FASN3, 107167281, 107172899, 107172901.
Step 8: trans-Hex-2-enoyl-[acp] <=> Hexanoyl-[acp]. Hexanoyl-[acp] + NADP+ <=> trans-Hex-2-enoyl-[acp] + NADPH + H+ (R04956, EC 2.3.1.85, 1.3.1.-). Catalysed by fatty acid synthase, animal type: 107162347, 107162355, 107162370, 107162813, FASN3, 107167281, 107172899, 107172901; mitochondrial enoyl-[acyl-carrier protein] reductase / trans-2-enoyl-CoA reductase: 107165822.
Step 9: Hexanoyl-[acp] + Malonyl-[acyl-carrier protein] => 3-Oxooctanoyl-[acp]. Hexanoyl-[acp] + Malonyl-[acyl-carrier protein] <=> 3-Oxooctanoyl-[acp] + CO2 + Acyl-carrier protein (R04957, EC 2.3.1.179, 2.3.1.85). Catalysed by fatty acid synthase, animal type: 107162347, 107162355, 107162370, 107162813, FASN3, 107167281, 107172899, 107172901; 3-oxoacyl-[acyl-carrier-protein] synthase II: 107162403.
Step 10: 3-Oxooctanoyl-[acp] <=> (3R)-3-Hydroxyoctanoyl-[acyl-carrier protein]. (3R)-3-Hydroxyoctanoyl-[acyl-carrier protein] + NADP+ <=> 3-Oxooctanoyl-[acp] + NADPH + H+ (R04536, EC 2.3.1.85). Catalysed by fatty acid synthase, animal type: 107162347, 107162355, 107162370, 107162813, FASN3, 107167281, 107172899, 107172901.
Step 11: (3R)-3-Hydroxyoctanoyl-[acyl-carrier protein] <=> trans-Oct-2-enoyl-[acp]. (3R)-3-Hydroxyoctanoyl-[acyl-carrier protein] <=> trans-Oct-2-enoyl-[acp] + H2O (R04537, EC 2.3.1.85). Catalysed by fatty acid synthase, animal type: 107162347, 107162355, 107162370, 107162813, FASN3, 107167281, 107172899, 107172901.
Step 12: trans-Oct-2-enoyl-[acp] <=> Octanoyl-[acp]. Octanoyl-[acp] + NADP+ <=> trans-Oct-2-enoyl-[acp] + NADPH + H+ (R04959, EC 2.3.1.85, 1.3.1.-). Catalysed by fatty acid synthase, animal type: 107162347, 107162355, 107162370, 107162813, FASN3, 107167281, 107172899, 107172901; mitochondrial enoyl-[acyl-carrier protein] reductase / trans-2-enoyl-CoA reductase: 107165822.
Step 13: Octanoyl-[acp] + Malonyl-[acyl-carrier protein] => 3-Oxodecanoyl-[acp]. Octanoyl-[acp] + Malonyl-[acyl-carrier protein] <=> 3-Oxodecanoyl-[acp] + CO2 + Acyl-carrier protein (R04960, EC 2.3.1.179, 2.3.1.85). Catalysed by fatty acid synthase, animal type: 107162347, 107162355, 107162370, 107162813, FASN3, 107167281, 107172899, 107172901; 3-oxoacyl-[acyl-carrier-protein] synthase II: 107162403.
Step 14: 3-Oxodecanoyl-[acp] <=> (3R)-3-Hydroxydecanoyl-[acyl-carrier protein]. (3R)-3-Hydroxydecanoyl-[acyl-carrier protein] + NADP+ <=> 3-Oxodecanoyl-[acp] + NADPH (R04534, EC 2.3.1.85). Catalysed by fatty acid synthase, animal type: 107162347, 107162355, 107162370, 107162813, FASN3, 107167281, 107172899, 107172901.
Step 15: (3R)-3-Hydroxydecanoyl-[acyl-carrier protein] <=> trans-Dec-2-enoyl-[acp]. (3R)-3-Hydroxydecanoyl-[acyl-carrier protein] <=> trans-Dec-2-enoyl-[acp] + H2O (R04535, EC 2.3.1.85). Catalysed by fatty acid synthase, animal type: 107162347, 107162355, 107162370, 107162813, FASN3, 107167281, 107172899, 107172901.
Step 16: trans-Dec-2-enoyl-[acp] <=> Decanoyl-[acp]. Decanoyl-[acp] + NADP+ <=> trans-Dec-2-enoyl-[acp] + NADPH + H+ (R04962, EC 2.3.1.85, 1.3.1.-). Catalysed by fatty acid synthase, animal type: 107162347, 107162355, 107162370, 107162813, FASN3, 107167281, 107172899, 107172901; mitochondrial enoyl-[acyl-carrier protein] reductase / trans-2-enoyl-CoA reductase: 107165822.
Step 17: Decanoyl-[acp] + Malonyl-[acyl-carrier protein] => 3-Oxododecanoyl-[acp]. Decanoyl-[acp] + Malonyl-[acyl-carrier protein] <=> 3-Oxododecanoyl-[acp] + CO2 + Acyl-carrier protein (R04963, EC 2.3.1.179, 2.3.1.85). Catalysed by fatty acid synthase, animal type: 107162347, 107162355, 107162370, 107162813, FASN3, 107167281, 107172899, 107172901; 3-oxoacyl-[acyl-carrier-protein] synthase II: 107162403.
Step 18: 3-Oxododecanoyl-[acp] <=> (3R)-3-Hydroxydodecanoyl-[acyl-carrier protein]. (3R)-3-Hydroxydodecanoyl-[acyl-carrier protein] + NADP+ <=> 3-Oxododecanoyl-[acp] + NADPH + H+ (R04964, EC 2.3.1.85). Catalysed by fatty acid synthase, animal type: 107162347, 107162355, 107162370, 107162813, FASN3, 107167281, 107172899, 107172901.
Step 19: (3R)-3-Hydroxydodecanoyl-[acyl-carrier protein] <=> trans-Dodec-2-enoyl-[acp]. (3R)-3-Hydroxydodecanoyl-[acyl-carrier protein] <=> trans-Dodec-2-enoyl-[acp] + H2O (R04965, EC 2.3.1.85). Catalysed by fatty acid synthase, animal type: 107162347, 107162355, 107162370, 107162813, FASN3, 107167281, 107172899, 107172901.
Step 20: trans-Dodec-2-enoyl-[acp] <=> Dodecanoyl-[acyl-carrier protein]. Dodecanoyl-[acyl-carrier protein] + NADP+ <=> trans-Dodec-2-enoyl-[acp] + NADPH + H+ (R04725, EC 2.3.1.85, 1.3.1.-). Catalysed by fatty acid synthase, animal type: 107162347, 107162355, 107162370, 107162813, FASN3, 107167281, 107172899, 107172901; mitochondrial enoyl-[acyl-carrier protein] reductase / trans-2-enoyl-CoA reductase: 107165822.
Step 21: Dodecanoyl-[acyl-carrier protein] + Malonyl-[acyl-carrier protein] => 3-Oxotetradecanoyl-[acp]. Dodecanoyl-[acyl-carrier protein] + Malonyl-[acyl-carrier protein] <=> 3-Oxotetradecanoyl-[acp] + CO2 + Acyl-carrier protein (R04726, EC 2.3.1.179, 2.3.1.85). Catalysed by fatty acid synthase, animal type: 107162347, 107162355, 107162370, 107162813, FASN3, 107167281, 107172899, 107172901; 3-oxoacyl-[acyl-carrier-protein] synthase II: 107162403.
Step 22: 3-Oxotetradecanoyl-[acp] <=> (3R)-3-Hydroxytetradecanoyl-[acyl-carrier protein]. (3R)-3-Hydroxytetradecanoyl-[acyl-carrier protein] + NADP+ <=> 3-Oxotetradecanoyl-[acp] + NADPH + H+ (R04566, EC 2.3.1.85). Catalysed by fatty acid synthase, animal type: 107162347, 107162355, 107162370, 107162813, FASN3, 107167281, 107172899, 107172901.
Step 23: (3R)-3-Hydroxytetradecanoyl-[acyl-carrier protein] <=> trans-Tetradec-2-enoyl-[acp]. (3R)-3-Hydroxytetradecanoyl-[acyl-carrier protein] <=> trans-Tetradec-2-enoyl-[acp] + H2O (R04568, EC 2.3.1.85). Catalysed by fatty acid synthase, animal type: 107162347, 107162355, 107162370, 107162813, FASN3, 107167281, 107172899, 107172901.
Step 24: trans-Tetradec-2-enoyl-[acp] <=> Tetradecanoyl-[acp]. Tetradecanoyl-[acp] + NADP+ <=> trans-Tetradec-2-enoyl-[acp] + NADPH + H+ (R04967, EC 2.3.1.85, 1.3.1.-). Catalysed by fatty acid synthase, animal type: 107162347, 107162355, 107162370, 107162813, FASN3, 107167281, 107172899, 107172901; mitochondrial enoyl-[acyl-carrier protein] reductase / trans-2-enoyl-CoA reductase: 107165822.
Step 25: Tetradecanoyl-[acp] + Malonyl-[acyl-carrier protein] => 3-Oxohexadecanoyl-[acp]. Tetradecanoyl-[acp] + Malonyl-[acyl-carrier protein] <=> 3-Oxohexadecanoyl-[acp] + CO2 + Acyl-carrier protein (R04968, EC 2.3.1.179, 2.3.1.85). Catalysed by fatty acid synthase, animal type: 107162347, 107162355, 107162370, 107162813, FASN3, 107167281, 107172899, 107172901; 3-oxoacyl-[acyl-carrier-protein] synthase II: 107162403.
Step 26: 3-Oxohexadecanoyl-[acp] <=> (3R)-3-Hydroxypalmitoyl-[acyl-carrier protein]. (3R)-3-Hydroxypalmitoyl-[acyl-carrier protein] + NADP+ <=> 3-Oxohexadecanoyl-[acp] + NADPH + H+ (R04543, EC 2.3.1.85). Catalysed by fatty acid synthase, animal type: 107162347, 107162355, 107162370, 107162813, FASN3, 107167281, 107172899, 107172901.
Step 27: (3R)-3-Hydroxypalmitoyl-[acyl-carrier protein] <=> trans-Hexadec-2-enoyl-[acp]. (3R)-3-Hydroxypalmitoyl-[acyl-carrier protein] <=> trans-Hexadec-2-enoyl-[acp] + H2O (R04544, EC 2.3.1.85). Catalysed by fatty acid synthase, animal type: 107162347, 107162355, 107162370, 107162813, FASN3, 107167281, 107172899, 107172901.
Step 28: trans-Hexadec-2-enoyl-[acp] <=> Hexadecanoyl-[acp]. Hexadecanoyl-[acp] + NADP+ <=> trans-Hexadec-2-enoyl-[acp] + NADPH + H+ (R04970, EC 2.3.1.85, 1.3.1.-). Catalysed by fatty acid synthase, animal type: 107162347, 107162355, 107162370, 107162813, FASN3, 107167281, 107172899, 107172901; mitochondrial enoyl-[acyl-carrier protein] reductase / trans-2-enoyl-CoA reductase: 107165822.

## Fatty acid biosynthesis, initiation (module M00082, complete in this genome)
Step 1: Acetyl-CoA <=> Malonyl-CoA. ATP + Acetyl-CoA + HCO3- <=> ADP + Orthophosphate + Malonyl-CoA (R00742, EC 6.4.1.2). Catalysed by acetyl-CoA carboxylase / biotin carboxylase 1: ACC (107164892).
Step 2: Malonyl-CoA => Malonyl-[acyl-carrier protein]. Malonyl-CoA + Acyl-carrier protein <=> CoA + Malonyl-[acyl-carrier protein] (R01626, EC 2.3.1.39, 2.3.1.85). Catalysed by [acyl-carrier-protein] S-malonyltransferase: beg (107163762); fatty acid synthase, animal type: 107162347, 107162355, 107162370, 107162813, FASN3, 107167281, 107172899, 107172901.
Step 3: From the substrate of step 1: Acetyl-CoA => Acetyl-[acyl-carrier protein]. Acetyl-CoA + Acyl-carrier protein <=> CoA + Acetyl-[acyl-carrier protein] (R01624, EC 2.3.1.85). Catalysed by fatty acid synthase, animal type: 107162347, 107162355, 107162370, 107162813, FASN3, 107167281, 107172899, 107172901.
Step 4: Acetyl-[acyl-carrier protein] + Malonyl-[acyl-carrier protein] => Acetoacetyl-[acp]. Reaction R04355 (107162347, 107162355, 107162370, 107162813, FASN3, 107167281, 107172899, 107172901, 107162403), as in step 1 of module M00083.

## Further reactions
Hexadecanoic acid => Palmitoyl-CoA. ATP + Hexadecanoic acid + CoA <=> AMP + Palmitoyl-CoA + Diphosphate (R01280, EC 6.2.1.3). Catalysed by long-chain-fatty-acid---CoA ligase: Acsl (107161363), 107168076; long-chain-fatty-acid---CoA ligase: 107161911.
Acyl-[acyl-carrier protein] + Malonyl-[acyl-carrier protein] => 3-Oxoacyl-[acyl-carrier protein]. Acyl-[acyl-carrier protein] + Malonyl-[acyl-carrier protein] <=> 3-Oxoacyl-[acyl-carrier protein] + CO2 + Acyl-carrier protein (R02768, EC 2.3.1.179). Catalysed by 3-oxoacyl-[acyl-carrier-protein] synthase II: 107162403.
trans-2,3-Dehydroacyl-[acyl-carrier protein] <=> Acyl-[acyl-carrier protein]. Acyl-[acyl-carrier protein] + NADP+ <=> trans-2,3-Dehydroacyl-[acyl-carrier protein] + NADPH + H+ (R01404, EC 1.3.1.-). Catalysed by fatty acid synthase, animal type: 107162347, 107162355, 107162370, 107162813, FASN3, 107167281, 107172899, 107172901; mitochondrial enoyl-[acyl-carrier protein] reductase / trans-2-enoyl-CoA reductase: 107165822.
Hexadecanoyl-[acp] + Malonyl-[acyl-carrier protein] => 3-Oxostearoyl-[acp]. Hexadecanoyl-[acp] + Malonyl-[acyl-carrier protein] <=> 3-Oxostearoyl-[acp] + Acyl-carrier protein + CO2 (R07762, EC 2.3.1.179). Catalysed by 3-oxoacyl-[acyl-carrier-protein] synthase II: 107162403.
Tetradecanoyl-[acp] => Tetradecanoic acid. Tetradecanoyl-[acp] + H2O <=> Acyl-carrier protein + Tetradecanoic acid (R08159, EC 3.1.2.14). Catalysed by fatty acid synthase, animal type: 107162347, 107162355, 107162370, 107162813, FASN3, 107167281, 107172899, 107172901.
Hexadecanoyl-[acp] => Hexadecanoic acid. Hexadecanoyl-[acp] + H2O <=> Acyl-carrier protein + Hexadecanoic acid (R01706, EC 2.3.1.85). Catalysed by fatty acid synthase, animal type: 107162347, 107162355, 107162370, 107162813, FASN3, 107167281, 107172899, 107172901.
Malonyl-CoA + Acetyl-CoA => Long-chain fatty acid. Acetyl-CoA + n Malonyl-CoA + 2n NADPH + 2n H+ <=> Long-chain fatty acid + n CO2 + 2n NADP+ + (n+1) CoA + n H2O (R05188, EC 2.3.1.85). Catalysed by fatty acid synthase, animal type: 107162347, 107162355, 107162370, 107162813, FASN3, 107167281, 107172899, 107172901.
Long-chain fatty acid => Long-chain acyl-CoA. ATP + Long-chain fatty acid + CoA <=> AMP + Diphosphate + Long-chain acyl-CoA (R00390, EC 6.2.1.3). Catalysed by long-chain-fatty-acid---CoA ligase: Acsl, 107168076; long-chain-fatty-acid---CoA ligase: 107161911.
Malonate => Malonyl-CoA. ATP + Malonate + CoA <=> AMP + Diphosphate + Malonyl-CoA (R12300, EC 6.2.1.76, 6.2.1.-). Catalysed by malonyl-CoA/methylmalonyl-CoA synthetase: Acsf3 (107165065).

## Other genes on the map
107163661: acyl carrier protein, mitochondrial-like isoform X1 [K03955]
107165393: acyl carrier protein, mitochondrial-like [K03955]
107168454: estradiol 17-beta-dehydrogenase 8 [K13370; EC 1.1.1.62, 1.1.1.239]

## Modules complete in this genome
beta-Oxidation, acyl-CoA synthesis (M00086)
Fatty acid biosynthesis, initiation (M00082)
Fatty acid biosynthesis, elongation (M00083)
